Benzoate degradation - Fervidobacterium gondwanense
KEGG pathway fgw00362
Organism: Fervidobacterium gondwanense (Prokaryotes > Bacteria > Thermotogota > Fervidobacterium)
The steps and any description are KEGG's general ones. This genome's genes are matched to them by orthology.
Only part of this genome's gene assignments is listed here.
Class: Metabolism > Xenobiotics biodegradation and metabolism

[Reactions]
Glutaconyl-1-CoA => Crotonoyl-CoA. Glutaconyl-1-CoA <=> Crotonoyl-CoA + CO2 (R03028, EC 1.3.8.6, 7.2.4.5). Catalysed by carboxybiotin decarboxylase: QO060_06685.
